One subsystem of Path2Models BMID000000141771, a genome-scale metabolic model of Ashbya gossypii (strain ATCC 10895 / CBS 109.51 / FGSC 9923 / NRRL Y-1056): 18 reactions and 13 genes.
The model assigns no subsystems; reactions are grouped by the KEGG pathway of their KEGG reaction, so a group may be only a fragment of its pathway. Arrows are two-way because the pipeline did not curate directions.

- H(+) + (E)-hexadec-2-enoyl-CoA + NADPH ⇌ NADP(+) + palmitoyl-CoA in the intracellular. hexadecanoyl-CoA:NADP+ trans-2-oxidoreductase (EC 1.3.1.38, 1.3.1.8), encoded by ETR1 or POX1 or AGOS_AFL213W.
- H(+) + NADPH + trans-tetradec-2-enoyl-CoA ⇌ myristoyl-CoA(4-) + NADP(+) in the intracellular. trans-Tetradec-2-enoyl-CoA reductase (EC 1.3.1.38, 1.3.1.8), encoded by ETR1 or POX1 or AGOS_AFL213W.
- H(+) + NADPH + trans-dodec-2-enoyl-CoA(4-) ⇌ lauroyl-CoA(4-) + NADP(+) in the intracellular. trans-Dodec-2-enoyl-CoA reductase (EC 1.3.1.38, 1.3.1.8), encoded by ETR1 or POX1 or AGOS_AFL213W.
- CoA + 3-oxotetradecanoyl-CoA ⇌ acetyl-CoA(4-) + lauroyl-CoA(4-) in the intracellular. Lauroyl-CoA:acetyl-CoA C-acyltransferase (EC 2.3.1.155, 2.3.1.16, 2.3.1.9), encoded by POT1.
- CoA + 3-oxohexanoyl-CoA ⇌ acetyl-CoA(4-) + butanoyl-CoA in the intracellular. butanoyl-CoA:acetyl-CoA C-butanoyltransferase (EC 2.3.1.155, 2.3.1.16, 2.3.1.9), encoded by ERG10 or POT1.
- CoA + 3-oxooctanoyl-CoA ⇌ acetyl-CoA(4-) + hexanoyl-CoA in the intracellular. Hexanoyl-CoA:acetyl-CoA C-acyltransferase (EC 2.3.1.155, 2.3.1.16, 2.3.1.9), encoded by POT1.
- CoA + 3-oxodecanoyl-CoA ⇌ acetyl-CoA(4-) + octanoyl-CoA(4-) in the intracellular. Octanoyl-CoA:acetyl-CoA C-acyltransferase (EC 2.3.1.155, 2.3.1.16, 2.3.1.9), encoded by POT1.
- CoA + 3-oxolauroyl-CoA ⇌ acetyl-CoA(4-) + decanoyl-CoA in the intracellular. Decanoyl-CoA:acetyl-CoA C-acyltransferase (EC 2.3.1.155, 2.3.1.16, 2.3.1.9), encoded by POT1.
- CoA + 3-oxopalmitoyl-CoA(4-) ⇌ acetyl-CoA(4-) + myristoyl-CoA(4-) in the intracellular. myristoyl-CoA:acetylCoA C-myristoyltransferase (EC 2.3.1.155, 2.3.1.16, 2.3.1.9), encoded by POT1.
- H(+) + trans-dec-2-enoyl-CoA + NADPH ⇌ decanoyl-CoA + NADP(+) in the intracellular. trans-Dec-2-enoyl-CoA reductase (EC 1.3.1.38, 1.3.1.8), encoded by ETR1 or POX1 or AGOS_AFL213W.
- H(+) + NADPH + trans-oct-2-enoyl-CoA ⇌ octanoyl-CoA(4-) + NADP(+) in the intracellular. trans-Oct-2-enoyl-CoA reductase (EC 1.3.1.38, 1.3.1.8), encoded by ETR1 or POX1 or AGOS_AFL213W.
- H(+) + NADPH + trans-hex-2-enoyl-CoA ⇌ NADP(+) + hexanoyl-CoA in the intracellular. trans-Hex-2-enoyl-CoA reductase (EC 1.3.1.38, 1.3.1.8), encoded by ETR1 or POX1 or AGOS_AFL213W.
- H(+) + NADPH + 3-oxo-fatty acyl-CoA ⇌ NADP(+) + (R)-3-hydroxyacyl-CoA in the intracellular. (3R)-3-Hydroxyacyl-CoA:NADP+ oxidoreductase (EC 1.1.1.330, 1.1.1.36), encoded by IFA38.
- H(+) + trans-2,3-didehydroacyl-CoA + NADPH ⇌ acyl-CoA + NADP(+) in the intracellular. acyl-CoA:NADP+ 2-oxidoreductase (EC 1.3.1.37, 1.3.1.38, 1.3.1.8, 1.3.1.93), encoded by TSC13 or ETR1.
- H2O + acyl-CoA ⇌ CoA + oleate in the intracellular. long-chain fatty-acyl-CoA hydrolase (EC 3.1.2.2), encoded by TES1.
- CoA + CO(2) + 3-oxo-fatty acyl-CoA ⇌ malonyl-CoA(5-) + acyl-CoA in the intracellular. acyl-CoA:malonyl-CoA C-acyltransferase (decarboxylating) (EC 2.3.1.199), encoded by ELO3 or AGOS_AFR624W.
- H2O + palmitoyl-CoA ⇌ H(+) + palmitate + CoA in the intracellular. Palmitoyl-CoA hydrolase (EC 3.1.2.2, 3.1.2.22), encoded by TES1 or AGOS_ABL018C or FAA2.
- H2O + trans-2,3-didehydroacyl-CoA ⇌ (S)-3-hydroxyacyl-CoA in the intracellular. (3S)-3-Hydroxyacyl-CoA hydro-lyase (EC 4.2.1.134, 4.2.1.17, 4.2.1.74), encoded by PHS1.

Subsystem: Fatty acid elongation